A KEGG organism pathway
Organism: Blastochloris viridis (Prokaryotes > Bacteria > Alphaproteobacteria > Blastochloris)
The steps and any description are KEGG's general ones. This genome's genes are matched to them by orthology.

[Reactions]
  5-Oxopentanoate <=> Glutarate. 5-Oxopentanoate + NAD+ + H2O <=> Glutarate + NADH + H+ (R02401, EC 1.2.1.20). Catalysed by succinate-semialdehyde dehydrogenase / glutarate-semialdehyde dehydrogenase: BVIR_1820.
  Glutarate => Glutaryl-CoA. Glutarate + Succinyl-CoA <=> Glutaryl-CoA + Succinate (R13035, EC 2.8.3.-). Catalysed by glutaryl-CoA transferase: BVIR_2123.
  Glutaryl-CoA => Crotonoyl-CoA. Glutaryl-CoA + Electron-transferring flavoprotein <=> Crotonoyl-CoA + Reduced electron-transferring flavoprotein + CO2 (R02488, EC 1.3.8.6). Catalysed by glutaryl-CoA dehydrogenase: BVIR_2124.
  Crotonoyl-CoA => (S)-3-Hydroxybutanoyl-CoA. (S)-3-Hydroxybutanoyl-CoA <=> Crotonoyl-CoA + H2O (R03026, EC 4.2.1.17). Catalysed by enoyl-CoA hydratase: BVIR_3181.
  Acetoacetyl-CoA => Acetyl-CoA. 2 Acetyl-CoA <=> CoA + Acetoacetyl-CoA (R00238, EC 2.3.1.9). Catalysed by acetyl-CoA C-acetyltransferase: BVIR_148, BVIR_1680, BVIR_1766, BVIR_372.
  D-Lysine <=> 6-Amino-2-oxohexanoate (R13034). Catalysed by D-lysine oxidase: BVIR_2515.
  [Dihydrolipoyllysine-residue succinyltransferase] S-glutaryldihydrolipoyllysine => Glutaryl-CoA. Glutaryl-CoA + Enzyme N6-(dihydrolipoyl)lysine <=> CoA + [Dihydrolipoyllysine-residue succinyltransferase] S-glutaryldihydrolipoyllysine (R02571, EC 2.3.1.61). Catalysed by 2-oxoglutarate dehydrogenase E2 component (dihydrolipoamide succinyltransferase): BVIR_2644.
  Enzyme N6-(dihydrolipoyl)lysine => Enzyme N6-(lipoyl)lysine. Enzyme N6-(dihydrolipoyl)lysine + NAD+ <=> Enzyme N6-(lipoyl)lysine + NADH + H+ (R07618, EC 1.8.1.4). Catalysed by dihydrolipoyl dehydrogenase: BVIR_1925, BVIR_2641.
  L-Lysine <=> (3S)-3,6-Diaminohexanoate (R00461, EC 5.4.3.2). Catalysed by lysine 2,3-aminomutase: BVIR_2978.
  D-Lysine <=> 6-Amino-2-oxohexanoate. D-Lysine + 2-Oxo acid <=> 6-Amino-2-oxohexanoate + D-Amino acid (R02851, EC 2.6.1.21). Catalysed by D-alanine transaminase: BVIR_1914.

Name of this pathway: Lysine degradation - Blastochloris viridis
KEGG pathway bvr00310
Class: Metabolism > Amino acid metabolism
